Tetrapyrrole biosynthesis I

Organism: Panicum hallii var. hallii ("HAL2")
Source: Plant Reactome R-PHH-4827054; GO: tetrapyrrole biosynthetic process (GO:0033014)

Inferred computationally, by protein orthology, from the curated rice pathway; names of forms and residue numbers follow that pathway's proteins.

Part of: Cofactor biosyntheses

Steps in order:

Reaction 1: glutamate-1-semialdehyde 2,1-aminomutase
Inputs: glutamate-1-semialdehyde
Outputs: 5-amino-levulinate
Takes place in: plastid stroma
Enzyme or catalyst: GQ55_3G222100, glutamate-1-semialdehyde 2,1-aminomutase activity (EC 5.4.3.8)
Where:
  glutamate-1-semialdehyde = (S)-4-amino-5-oxopentanoic acid
  5-amino-levulinate = 5-ammoniolevulinate
Leads to: step 2

Reaction 2: porphobilinogen synthase
Inputs: 2 5-amino-levulinate
Outputs: PBG + 2 H2O
Takes place in: plastid stroma
Enzyme or catalyst: GQ55_4G021500, porphobilinogen synthase activity (EC 4.2.1.24)
Where:
  PBG = porphobilinogen(1-)
Leads to: step 3

Reaction 3: hydroxymethylbilane synthase
Inputs: 4 PBG + H2O
Outputs: 4 NH3 + HMBL
Takes place in: plastid stroma
Enzyme or catalyst: GQ55_1G049600, hydroxymethylbilane synthase activity (EC 2.5.1.61)
Where:
  HMBL = preuroporphyrinogen(8-)
Leads to: step 4

Reaction 4: uroporphyrinogen-III synthase
Inputs: HMBL
Outputs: H2O + uroporphyrinogen-III
Takes place in: plastid stroma
Enzyme or catalyst: GQ55_7G197500, uroporphyrinogen-III synthase activity (EC 4.2.1.75)

Participating genes (4): GQ55_1G049600, GQ55_3G222100, GQ55_4G021500, GQ55_7G197500